NAD(+) biosynthesis in Agrobacterium oryzihabitans

Class: Cofactor biosynthesis. Proteins placed by automatic annotation (unreviewed entries).

Sub-pathway: nicotinate D-ribonucleotide from nicotinate
Step 1 of 1: nicotinate phosphoribosyltransferase (EC 6.3.4.21). Genes: pncB (G3A56_10445, A0A7L5BHI5)
  5-phospho-alpha-D-ribose 1-diphosphate + nicotinate + ATP + H2O = nicotinate beta-D-ribonucleotide + ADP + phosphate + diphosphate [RHEA:36163]

Sub-pathway: nicotinate D-ribonucleotide from quinolinate
Step 1 of 1: nicotinate-nucleotide diphosphorylase (carboxylating) (EC 2.4.2.19). Genes: G3A56_22665 (A0A7L5BP91)
  nicotinate beta-D-ribonucleotide + CO2 + diphosphate = quinolinate + 5-phospho-alpha-D-ribose 1-diphosphate + 2 H(+) [RHEA:12733]

Sub-pathway: deamido-NAD(+) from nicotinate D-ribonucleotide
Step 1 of 1: nicotinate-nucleotide adenylyltransferase (EC 2.7.7.18). Genes: nadD (G3A56_11900, A0A7L5BIA4)
  nicotinate beta-D-ribonucleotide + ATP + H(+) = deamido-NAD(+) + diphosphate [RHEA:22860]

Sub-pathway: NAD(+) from deamido-NAD(+) (L-Gln route)
Step 1 of 1: NAD(+) synthase (glutamine-hydrolyzing) (EC 6.3.5.1). Genes: nadE (G3A56_02855, A0A7L5BDV4), nadE (G3A56_24855, A0A7L5BRC0)
  deamido-NAD(+) + L-glutamine + ATP + H2O = L-glutamate + AMP + diphosphate + NAD(+) + H(+) [RHEA:24384]

Sub-pathway: NAD(+) from deamido-NAD(+) (ammonia route)
Step 1 of 1: NAD(+) synthase (EC 6.3.1.5). Genes: nadE (G3A56_23435, A0A7L5BPF1)
  deamido-NAD(+) + NH4(+) + ATP = AMP + diphosphate + NAD(+) + H(+) [RHEA:21188]
